salicylate glucosides biosynthesis IV

Organism: Citrullus lanatus subsp. vulgaris cv. Charleston Gray
Source: WatermelonCyc enzyme list, placed on PMN pathways by enzyme name (computationally predicted pathway/genome database)

Identifier: PWY-6762
Synonyms: SA glucosides biosynthesis IV; salicylate 2-O-β-D-glucoside biosynthesis; salicylic acid glucosides biosynthesis IV; SAG-β-D-glucoside biosynthesis; salicylic acid 2-O-β-D-glucoside biosynthesis
Pathway class: Salicylate Biosynthesis
Evidence in the reference record: experimental
References: PMID 20177744, 18248508

Summary (from the reference record of this pathway):
General Background Salicylic acid (salicylate; SA) is an aromatic compound commonly found throughout the plant kingdom that is also found in some bacteria. In plants SA affects numerous biological and physiological processes, including plant defense (via the systematic acquired resistance system [PMID 15283665, 12873532]), allelopathy, flowering, and stomatal movement. Given its important signaling role, plants often chemically modify SA by attaching glycosyl, methyl, or other groups to SA to alters its activity, volatility, or other properties. In particular, salicylate 2-O-β-D-glucoside (SAG) is believed to be more water-soluble than SA, thus enabling it enter the vacuole more easily via an ABC transporter or a H+-antiporter [PMID 15032822, 15871031]. This process may serve to prevent plants from being over-exposed to active SA and/or may enable the storage of this important signaling compound [PMID 18248508]. Notably, in some species, enzymes that perform this glucosylation are up-regulated as levels of SA rise. About This Pathway A number of plant species have been shown to catalyze the formation of SAG, such as Nicotiana tabacum (tobacco) [PMID 15871031], Populus (poplar) species and hybrids, [PMID 20177744, 17599371], Brassica napus [PMID 19449088], and Oryza sativa (rice) [PMID 12228500]. SAG may be further modified to produce additional salicylate glucosides that differ between species. For example, 2,5-dihydroxybenzoate 2-O-β-D-glucoside is made by Arabidopsis thaliana col (see salicylate glucosides biosynthesis I) [PMID 18248508].

Steps:
1. salicylate + UDP-α-D-glucose => salicylate 2-O-β-D-glucoside + UDP + H+ (EC 2.4.1; RXN-11658)
   enzyme: salicylate glucosyltransferase, encoded by CLCG07G002470, CLCG02G006120, CLCG02G006150, CLCG02G019330, CLCG05G010180, CLCG09G011480, CLCG09G013680, CLCG09G013690, CLCG09G013730

Genes (9): CLCG07G002470, CLCG02G006120, CLCG02G006150, CLCG02G019330, CLCG05G010180, CLCG09G011480, CLCG09G013680, CLCG09G013690, CLCG09G013730
